Regulon: LOC104819107 targets
Species: Tarenaya hassleriana
Database: PlantRegMap
Product: agamous-like MADS-box protein AGL15
Method: promoter motif matches that lie in conserved elements or pass the FunTFBS conservation filter

Targets with a functional binding site (FunTFBS) (11):
LOC104799070, LOC104799935, LOC104805494, LOC104806909, LOC104806911, LOC104810997, LOC104811056, LOC104816220, LOC104822744, LOC104822746, LOC104825799

Targets with a motif in a conserved element (72):
LOC104807538, LOC104808686, LOC104808683, LOC104817734, LOC104819802, LOC104822742, LOC104808111, LOC104803511, LOC104812975, LOC104805959, LOC104824433, LOC104811011, LOC104827618, LOC104817587, LOC104822062, LOC104801119, LOC104810899, LOC104817918, LOC104803057, LOC104827599, LOC104814003, LOC104819354, LOC104806710, TRNAG-GCC, LOC104806360,
LOC104802005, LOC104820772, LOC104812637, LOC104818407, LOC104813012, LOC104820054, LOC104812505, LOC104807831, LOC104826153, LOC104806782, LOC104827108, LOC104803446, LOC104801575, LOC104804844, LOC104818860, LOC104823438, LOC104822910, LOC104804083, LOC104817733, LOC104814254, LOC104821385, LOC104799709, LOC104816773, LOC104806661, LOC104819644,
LOC104820592, LOC104812260, LOC104804827, LOC104804186, LOC104818854, LOC104816922, LOC104806750, LOC104810764, LOC104801036, LOC104802246, LOC104821281, LOC104800545, LOC104810950, LOC104811477, LOC104809005, LOC104807071, LOC104802483, LOC104813257, LOC104816790, LOC104801352, LOC104821868, LOC104823152
